Ubiquinone biosynthesis in Rhizomicrobium palustre

Class: Cofactor biosynthesis. Proteins placed by automatic annotation (unreviewed entries).

Member: 4-hydroxybenzoate polyprenyltransferase (EC 2.5.1.39). Genes: ubiA (FHS83_002653, A0A846N1I8)
  all-trans-octaprenyl diphosphate + 4-hydroxybenzoate = 4-hydroxy-3-(all-trans-octaprenyl)benzoate + diphosphate [RHEA:27782]
Member: 2-methoxy-6-polyprenyl-1,4-benzoquinol methylase (EC 2.1.1.201); demethylmenaquinone methyltransferase (EC 2.1.1.163). Genes: ubiE (FHS83_003698, A0A846N5W2)
  a 2-methoxy-6-(all-trans-polyprenyl)benzene-1,4-diol + S-adenosyl-L-methionine = a 5-methoxy-2-methyl-3-(all-trans-polyprenyl)benzene-1,4-diol + S-adenosyl-L-homocysteine + H(+) [RHEA:28286]
  a 2-demethylmenaquinol + S-adenosyl-L-methionine = a menaquinol + S-adenosyl-L-homocysteine + H(+) [RHEA:42640]
Member: 3-demethylubiquinol 3-O-methyltransferase (EC 2.1.1.64); 2-polyprenyl-6-hydroxyphenol methylase (EC 2.1.1.222). Genes: ubiG (FHS83_003319, A0A846N450)
  a 3-demethylubiquinol + S-adenosyl-L-methionine = a ubiquinol + S-adenosyl-L-homocysteine + H(+) [RHEA:44380]
  a 3-(all-trans-polyprenyl)benzene-1,2-diol + S-adenosyl-L-methionine = a 2-methoxy-6-(all-trans-polyprenyl)phenol + S-adenosyl-L-homocysteine + H(+) [RHEA:31411]
Member: 3-demethoxyubiquinol 3-hydroxylase (EC 1.14.99.60). Genes: coq7 (FHS83_001411, A0A846MXR8)
  a 5-methoxy-2-methyl-3-(all-trans-polyprenyl)benzene-1,4-diol + AH2 + O2 = a 3-demethylubiquinol + A + H2O [RHEA:50908]
Other members. Genes: FHS83_001226 (A0A846MWH7), ubiU (FHS83_002219, A0A846N0M8), ubiV (FHS83_002220, A0A846N0Y5), FHS83_003697 (A0A846N4D8)
